Carbohydrate-active enzymes of one genome, by CAZy family (locus or protein name [GenBank protein]).
Glycoside Hydrolases (GH) in 47 proteins; GlycosylTransferases (GT) in 48 proteins; Polysaccharide Lyases (PL) in 8 proteins; Carbohydrate Esterases (CE) in 2 proteins; Auxiliary Activitys (AA) in 1 proteins; Carbohydrate-Binding Modules (CBM) in 7 proteins

GH1 (1): Pta6605_27170 [BCS44386.1]
GH3 (5): Pta6605_21870 (NagZ) [BCS43856.1]; Pta6605_23190 [BCS43988.1]; Pta6605_38850 [BCS45554.1]; Pta6605_24630 [BCS44132.1]; Pta6605_13080 (BglX) [BCS42977.1]
GH5 (1): Pta6605_51010 [BCS46770.1]
GH10 (1): Pta6605_07850 [BCS42454.1]
GH13 (4): Pta6605_30010 [BCS44670.1]; Pta6605_25040 [BCS44173.1]; Pta6605_26630 [BCS44332.1]; Pta6605_30020 (GlgE) [BCS44671.1]
GH15 (2): Pta6605_25130 [BCS44182.1]; Pta6605_32540 [BCS44923.1]
GH18+CBM12 (1): Pta6605_52580 [BCS46927.1]
GH19 (2): Pta6605_34690 [BCS45138.1]; Pta6605_50820 [BCS46751.1]
GH23 (4): Pta6605_44390 (HrpH) [BCS46108.1]; Pta6605_21740 [BCS43843.1]; Pta6605_35910 [BCS45260.1]; Pta6605_43670 (MltF) [BCS46036.1]
GH23+CBM50+CBM50+CBM50 (1): Pta6605_39080 [BCS45577.1]
GH25 (1): Pta6605_01870 [BCS41856.1]
GH28 (1): Pta6605_41020 (PglA) [BCS45771.1]
GH32 (1): Pta6605_55970 [BCS47266.1]
GH33 (2): Pta6605_19390 [BCS43608.1]; Pta6605_19500 [BCS43619.1]
GH39 (1): Pta6605_21630 [BCS43832.1]
GH68 (2): Pta6605_01830 (Lsc-1) [BCS41852.1]; Pta6605_35480 (Lsc-2) [BCS45217.1]
GH73 (1): Pta6605_19910 (FlgJ) [BCS43660.1]
GH77 (1): Pta6605_25050 [BCS44174.1]
GH102 (1): Pta6605_47590 [BCS46428.1]
GH103 (2): Pta6605_09160 [BCS42585.1]; Pta6605_09230 [BCS42592.1]
GH128 (1): Pta6605_24650 [BCS44134.1]
GH186 (3): Pta6605_55700 (OpgD) [BCS47239.1]; Pta6605_04140 (OpgG) [BCS42083.1]; Pta6605_37170 (MdoD) [BCS45386.1]
GHnc (5): Pta6605_41610 [BCS45830.1]; Pta6605_48750 (fragment) [BCS46544.1]; Pta6605_49550 [BCS46624.1]; Pta6605_39870 [BCS45656.1]; Pta6605_09170 [BCS42586.1]
GT2 (13): Pta6605_22440 [BCS43913.1]; Pta6605_19950 [BCS43664.1]; Pta6605_47290 [BCS46398.1]; Pta6605_47260 [BCS46395.1]; Pta6605_44920 [BCS46161.1]; Pta6605_45900 [BCS46259.1]; Pta6605_04150 (OpgH) [BCS42084.1]; Pta6605_04770 [BCS42146.1]; Pta6605_22480 [BCS43917.1]; Pta6605_27290 (ArnC) [BCS44398.1]; Pta6605_47310 [BCS46400.1]; Pta6605_47170 (fragment) [BCS46386.1]; Pta6605_34240 [BCS45093.1]
GT2+GT2 (1): Pta6605_19940 [BCS43663.1]
GT2+GT2+GTnc (1): Pta6605_19670 [BCS43636.1]
GT4 (12): Pta6605_21610 [BCS43830.1]; Pta6605_21620 [BCS43831.1]; Pta6605_27150 [BCS44384.1]; Pta6605_05730 [BCS42242.1]; Pta6605_17630 [BCS43432.1]; Pta6605_22410 [BCS43910.1]; Pta6605_22420 [BCS43911.1]; Pta6605_21640 [BCS43833.1]; Pta6605_22430 [BCS43912.1]; Pta6605_47250 (fragment) [BCS46394.1]; Pta6605_46430 [BCS46312.1]; Pta6605_05650 [BCS42234.1]
GT5 (1): Pta6605_25070 (GlgA) [BCS44176.1]
GT9 (2): Pta6605_05630 [BCS42232.1]; Pta6605_05640 [BCS42233.1]
GT19 (1): Pta6605_42810 (LpxB) [BCS45950.1]
GT28 (1): Pta6605_11920 (MurG) [BCS42861.1]
GT30 (1): Pta6605_05860 (KdtA) [BCS42255.1]
GT35 (1): Pta6605_04110 [BCS42080.1]
GT51 (4): Pta6605_48020 [BCS46471.1]; Pta6605_52260 (MtgA) [BCS46895.1]; Pta6605_04440 [BCS42113.1]; Pta6605_08920 [BCS42561.1]
GT73 (1): Pta6605_29940 (fragment) [BCS44663.1]
GT83 (1): Pta6605_27260 (ArnT) [BCS44395.1]
GT104 (1): Pta6605_17560 [BCS43425.1]
GT119 (2): Pta6605_11910 (FtsW) [BCS42860.1]; Pta6605_09150 [BCS42584.1]
GTnc (4): Pta6605_30490 [BCS44718.1]; Pta6605_05760 [BCS42245.1]; Pta6605_24980 [BCS44167.1]; Pta6605_46240 (NfrB) [BCS46293.1]
PL1 (3): Pta6605_24390 (PeL) [BCS44108.1]; Pta6605_13160 (PnlA) [BCS42985.1]; Pta6605_15090 [BCS43178.1]
PL3 (1): Pta6605_44440 (Hrpw1) [BCS46113.1]
PL5 (1): Pta6605_45960 (AlgL) [BCS46265.1]
PL7 (2): Pta6605_05510 [BCS42220.1]; Pta6605_20920 [BCS43761.1]
PL9 (1): Pta6605_47920 [BCS46461.1]
CE4 (1): Pta6605_38490 [BCS45518.1]
CE11 (1): Pta6605_11980 (LpxC) [BCS42867.1]
AA10 (1): Pta6605_26330 [BCS44302.1]
CBM48+GH13 (3): Pta6605_25060 [BCS44175.1]; Pta6605_25020 [BCS44171.1]; Pta6605_30000 (GlgB) [BCS44669.1]
CBM50 (2): Pta6605_00160 [BCS41685.1]; Pta6605_06150 [BCS42284.1]

The entry described above is Pseudomonas amygdali pv. tabaci 6605.